AGORA2 Ruminococcus flavefaciens FD 1: Folate metabolism
Organism: Ruminococcus flavefaciens FD 1
29 reactions and 22 genes.

1. alkaline phosphatase (Dihydroneopterin) (AKP1), EC 3.1.3.1
   7,8-dihydroneopterin 3-triphosphate(4-) + 3 H2O → Dihydroneopterin + 2 H+ + 3 phosphate  (cytosol)
   Genes: g.2724.peg.3909

2. dihydroneopterin aldolase (DHNPA), EC 4.1.2.25
   Dihydroneopterin → 2-Amino-4-hydroxy-6-hydroxymethyl-7,8-dihydropteridine + glycolaldehyde  (cytosol)
   Genes: 641112.4.734_7.peg

3. dihydropteroate synthase (DHPS), EC 2.5.1.15
   2-Amino-4-hydroxy-6-hydroxymethyl-7,8-dihydropteridine + 4-Aminobenzoate → Dihydropteroate + H2O  (cytosol)
   Genes: g.2724.peg.3742

4. dihydrofolate synthase (DHFS), EC 6.3.2.12
   ATP + Dihydropteroate + L-glutamate → ADP + 7,8-Dihydrofolate + H+ + phosphate  (cytosol)
   Genes: 641112.4.1136_11_19.peg or 641112.4.254_11_19.peg

5. dihydrofolate reductase (DHFOR2), EC 1.5.1.3
   7,8-Dihydrofolate + NADP+ ⇌ Folate + NADPH  (cytosol)
   Genes: g.2724.peg.3022

6. Dihydrofolate Reductase (DHFR), EC 1.5.1.3
   7,8-Dihydrofolate + H+ + NADPH ⇌ NADP+ + 5,6,7,8-Tetrahydrofolate  (cytosol)
   Genes: 641112.4.733_12.peg

7. Folylpolyglutamate Synthetase (FPGS), EC 6.3.2.17
   ATP + 4 L-glutamate + 5,6,7,8-Tetrahydrofolate → pentaglutamyl folate (THF) + ADP + 3 H2O + H+ + phosphate  (cytosol)
   Genes: 641112.4.peg.1136 or 641112.4.peg.254

8. TetrahydrofolateL-glutamate gamma-ligase (ADP-forming) (FPGS_tm), EC 6.3.2.17
   ATP + L-glutamate + 5,6,7,8-Tetrahydrofolate → ADP + H+ + phosphate + Tetrahydrofolyl-[Glu](2)  (cytosol)
   Genes: 641112.4.1136_11_19.peg or 641112.4.254_11_19.peg

9. Formate-Tetrahydrofolate Ligase (FTHFL), EC 6.3.2.17
   ATP + Formate + 5,6,7,8-Tetrahydrofolate → 10-Formyltetrahydrofolate + ADP + phosphate  (cytosol)
   Genes: g.2724.peg.2373

10. Folylpolyglutamate Synthetase (10Fthf) (FPGS7), EC 6.3.2.17
   10-Formyltetrahydrofolate + ATP + 4 L-glutamate → 10-formyltetrahydrofolate-[Glu](5) + ADP + 3 H2O + H+ + phosphate  (cytosol)
   Genes: (g.2724.peg.24 or g.2724.peg.1401) and (g.2724.peg.1401 or g.2724.peg.24)

11. Methenyltetrahydrofolate Cyclohydrolase (MTHFC), EC 3.5.4.9
   H2O + 5,10-Methenyltetrahydrofolate ⇌ 10-Formyltetrahydrofolate + H+  (cytosol)
   Genes: ((g.2724.peg.2373)) or ((g.2724.peg.792) and (g.2724.peg.792))

12. Glutamate formiminotransferase (EC 2.1.2.5) @ Glutamate formyltransferase (GLUFORT)
   5-Formiminotetrahydrofolate + L-glutamate ⇌ N-Formimidoyl-L-glutamate + H+ + 5,6,7,8-Tetrahydrofolate  (cytosol)
   Genes: g.2724.peg.2797

13. Glycine Cleavage System (GLYCL), EC 2.1.2.10
   Glycine + NAD+ + 5,6,7,8-Tetrahydrofolate → CO2 + 5,10-Methylenetetrahydrofolate + NADH + Ammonium  (cytosol)
   Genes: g.2724.peg.3401

14. methylenetetrahydrofolate reductase NADPH2 (METFR), EC 1.5.1.20
   5-Methyltetrahydrofolate + NADP+ ⇌ 2 H+ + 5,10-Methylenetetrahydrofolate + NADPH  (cytosol)
   Genes: g.2724.peg.2175

15. Methylenetetrahydrofolate Dehydrogenase (NADP) (MTHFD), EC 1.5.1.5
   5,10-Methylenetetrahydrofolate + NADP+ ⇌ 5,10-Methenyltetrahydrofolate + NADPH  (cytosol)
   Genes: (g.2724.peg.792) and (g.2724.peg.792)

16. aminomethyltransferase (FOMETR)
   5-formyltetrahydrofolate(2-) + H+ ⇌ H2O + 5,10-Methenyltetrahydrofolate  (cytosol)
   Genes: g.2724.peg.3401

17. 2-amino-4-hydroxy-6-hydroxymethyldihydropteridine diphosphokinase (HPPK), EC 2.7.6.3
   2-Amino-4-hydroxy-6-hydroxymethyl-7,8-dihydropteridine + ATP → 2-Amino-4-hydroxy-6-hydroxymethyl-7,8-dihydropteridine diphosphate + AMP + H+  (cytosol)
   Genes: 641112.4.734_7.peg

18. dihydropteroate synthase (FOLD3), EC 2.5.1.15
   2-Amino-4-hydroxy-6-hydroxymethyl-7,8-dihydropteridine diphosphate + 4-Aminobenzoate → Dihydropteroate + Diphosphate  (cytosol)
   Genes: 641112.4.735.peg

19. dihydroneopterin aldolase (DHNPA2), EC 4.1.2.25
   Dihydroneopterin → 6-hydroxymethyl dihydropterin + glycolaldehyde  (cytosol)
   Genes: 641112.4.peg.734

20. 6-hydroxymethyl-dihydropterin pyrophosphokinase (HPPK2), EC 2.7.6.3
   6-hydroxymethyl dihydropterin + ATP → 6-hydroxymethyl-dihydropterin pyrophosphate + AMP + H+  (cytosol)
   Genes: 641112.4.peg.734

21. dihydropteroate synthase (DHPS2), EC 2.5.1.15
   4-Aminobenzoate + 6-hydroxymethyl-dihydropterin pyrophosphate → Dihydropteroate + Diphosphate  (cytosol)
   Genes: 641112.4.peg.735

22. Meso-diaminopimelate D-dehydrogenase (DAPMDH), EC 1.4.1.16
   meso-2,6-Diaminoheptanedioate + H2O + NADP+ ⇌ H+ + L-2-Amino-6-oxopimelate + NADPH + Ammonium  (cytosol)
   Genes: 641112.4.3264.peg

23. Dihydroneopterin triphosphate pyrophosphatase (DNTPPA), EC 3.6.1.-
   7,8-dihydroneopterin 3-triphosphate(4-) + H2O → Dihydroneopterin monophosphate + H+ + Diphosphate  (cytosol)

24. Dihydroneopterin monophosphate dephosphorylase (DNMPPA), EC 3.6.1.-
   Dihydroneopterin monophosphate + H2O → Dihydroneopterin + phosphate  (cytosol)

25. 5-Formethyltetrahydrofolate Cyclo-Ligase (FTHFCL), EC 6.3.3.2
   5-formyltetrahydrofolate(2-) + ATP → ADP + 5,10-Methenyltetrahydrofolate + phosphate  (cytosol)
   Genes: g.2724.peg.1351

26. GTP 7, 8-8, 9-Dihydrolase (r0120), EC 3.5.4.16
   GTP + H2O → Formamidopyrimidine nucleoside triphosphate  (cytosol)
   Genes: g.2724.peg.58

27. Formamidopyrimidine Nucleoside Triphosphate 7, 8-8, 9-Dihydrolase (r0775), EC 3.5.4.16
   Formamidopyrimidine nucleoside triphosphate + H2O → 2,5-Diaminopyrimidine nucleoside triphosphate + Formate + H+  (cytosol)
   Genes: g.2724.peg.58

28. GTP 7, 8-8, 9-Dihydrolase (r0777), EC 3.5.4.16
   2,5-Diaminopyrimidine nucleoside triphosphate → 2,5-Diamino-6-(5-triphosphoryl-3,4-trihydroxy-2-oxopentyl)- amino-4-oxopyrimidine  (cytosol)
   Genes: g.2724.peg.58

29. 2-Amino-4-Hydroxy-6- (Erythro-1, 2, 3-Trihydroxypropyl) Dihydropteridine Triphosphate 7, 8-8, 9-Dihydrolase (r0708), EC 3.5.4.16
   7,8-dihydroneopterin 3-triphosphate(4-) + H2O → 2,5-Diamino-6-(5-triphosphoryl-3,4-trihydroxy-2-oxopentyl)- amino-4-oxopyrimidine  (cytosol)
   Genes: g.2724.peg.58